AMP biosynthesis via de novo pathway in Chlorobaculum limnaeum

Class: Purine metabolism. Proteins placed by automatic annotation (unreviewed entries).

Sub-pathway: AMP from IMP
Step 1 of 2: adenylosuccinate synthase (EC 6.3.4.4). Genes: purA (BIU88_12010, A0A1D8D8Z3)
  IMP + L-aspartate + GTP = N(6)-(1,2-dicarboxyethyl)-AMP + GDP + phosphate + 2 H(+) [RHEA:15753]
Step 2 of 2: adenylosuccinate lyase (EC 4.3.2.2). Genes: BIU88_06150 (A0A1D8D6I2)
  N(6)-(1,2-dicarboxyethyl)-AMP = fumarate + AMP [RHEA:16853]
  (2S)-2-[5-amino-1-(5-phospho-beta-D-ribosyl)imidazole-4-carboxamido]succinate = 5-amino-1-(5-phospho-beta-D-ribosyl)imidazole-4-carboxamide + fumarate [RHEA:23920]
